Lysine metabolism in Enterococcus faecalis ERR2221315
Subsystem of AGORA2 Enterococcus faecalis ERR2221315, a genome-scale metabolic model of Enterococcus faecalis ERR2221315, version 2.01. It holds 8 reactions and 4 genes.

1. Acetyl-L,L-diaminopimelate aminotransferase (ACEDIPIT), EC 2.6.1.-
   2-Oxoglutarate + N6-Acetyl-LL-2,6-diaminoheptanedioate <=> N Acetyl L 2 amino 6 oxopimelate + L-glutamate  (cytosol)
   Genes: ERR2221315.contigs.RAST.CDS.1393

2. N-acetyl-L,L-diaminopimelate deacetylase irreversible (DAPDAi)
   H2O + N6-Acetyl-LL-2,6-diaminoheptanedioate => LL-2,6-Diaminoheptanedioate + Acetate  (cytosol)
   Genes: ERR2221315.contigs.RAST.CDS.1829

3. diaminopimelate epimerase (DAPE), EC 5.1.1.7
   LL-2,6-Diaminoheptanedioate <=> meso-2,6-Diaminoheptanedioate  (cytosol)
   Genes: ERR2221315.contigs.RAST.CDS.2221

4. diaminopimelate decarboxylase (DAPDC), EC 4.1.1.20
   meso-2,6-Diaminoheptanedioate + H+ => CO2 + L-lysine  (cytosol)
   Genes: ERR2221315.contigs.RAST.CDS.164

5. lysine decarboxylase (LYSDC), EC 4.1.1.18
   H+ + L-lysine => 1,5-Diaminopentane + CO2  (cytosol)

6. dihydrodipicolinate synthase (DHDPS), EC 4.3.3.7
   L-Aspartate 4-semialdehyde + Pyruvate => 2,3-Dihydrodipicolinate + 2 H2O + H+  (cytosol)

7. dihydrodipicolinate reductase (NADPH) (DHDPRy), EC 1.3.1.26
   2,3-Dihydrodipicolinate + H+ + NADPH => NADP+ + 2,3,4,5-Tetrahydrodipicolinate  (cytosol)

8. L-2-Amino-6-oxopimelate conversion to 2,3,4,5-Tetrahydrodipicolinate (spontaneous) (L2A6ODs)
   L-2-Amino-6-oxopimelate => H2O + H+ + 2,3,4,5-Tetrahydrodipicolinate  (cytosol)